L-leucine degradation in Apis cerana cerana

Class: Amino-acid degradation. Proteins placed by automatic annotation (unreviewed entries).

Sub-pathway: (S)-3-hydroxy-3-methylglutaryl-CoA from 3-isovaleryl-CoA
Step 1 of 3: isovaleryl-CoA dehydrogenase (EC 1.3.8.4); short-chain acyl-CoA dehydrogenase (EC 1.3.8.1). Genes: APICC_03655 (A0A2A3EAW3)
  3-methylbutanoyl-CoA + oxidized [electron-transfer flavoprotein] + H(+) = 3-methylbut-2-enoyl-CoA + reduced [electron-transfer flavoprotein] [RHEA:12276]
  hexanoyl-CoA + oxidized [electron-transfer flavoprotein] + H(+) = (2E)-hexenoyl-CoA + reduced [electron-transfer flavoprotein] [RHEA:43464]
  butanoyl-CoA + oxidized [electron-transfer flavoprotein] + H(+) = (2E)-butenoyl-CoA + reduced [electron-transfer flavoprotein] [RHEA:24004]
  pentanoyl-CoA + oxidized [electron-transfer flavoprotein] + H(+) = (2E)-pentenoyl-CoA + reduced [electron-transfer flavoprotein] [RHEA:43456]
Step 2 of 3: methylcrotonoyl-CoA carboxylase (EC 6.4.1.4). Genes: APICC_08175 (A0A2A3EN64), APICC_08633 (A0A2A3EQ22)
  3-methylbut-2-enoyl-CoA + hydrogencarbonate + ATP = 3-methyl-(2E)-glutaconyl-CoA + ADP + phosphate + H(+) [RHEA:13589]
